Organism: Helicobacter bilis ATCC 43879. Proteins placed by automatic annotation (unreviewed entries).

Other members. Genes: HRAG_00787 (C3XFE1), HRAG_00935 (C3XFT9)

Pathway: tetrahydrofolate biosynthesis (cofactor biosynthesis) in Helicobacter bilis ATCC 43879.
